# Phosphonate and phosphinate metabolism - Lichenicola cladoniae
KEGG pathway lck00440
Organism: Lichenicola cladoniae (Prokaryotes > Bacteria > Alphaproteobacteria > Lichenicola)
The steps and any description are KEGG's general ones. This genome's genes are matched to them by orthology.
Class: Metabolism > Metabolism of other amino acids

Natural products containing carbon-phosphorous bonds, so-called C-P compounds, are derivatives of phosphonate and phosphinate with substitution of alkyl group for hydrogen of phosphorus-hydrogen bonds. C-P compounds have been found in many organisms, but only protists and bacteria, mostly Actinobacteria, have biosynthetic capacity. A common reaction in the biosynthetic pathway is C-P bond forming reaction from phosphoenolpyruvate (PEP) to phosphonopyruvate (PnPy) catalyzed by PEP phosphomutase. 2-Aminoethylphosphonate (AEP) is the most abundant C-P compound in the natural world. AEP derivatives include phosphonoprotein, phosphonoglycan, and phosphonolipid. Other known C-P compounds are bioactive substances used in medicine (antibiotics) and agriculture (herbicide) such as fosfomycin, FR-33289, rhizocticin, and bialaphos.

Reactions
  Phosphoenolpyruvate <=> 3-Phosphonopyruvate (R00661, EC 5.4.2.9). Catalysed by phosphoenolpyruvate phosphomutase: aepX (HN018_01540).
  3-Phosphonopyruvate => Phosphonoacetaldehyde. 3-Phosphonopyruvate <=> Phosphonoacetaldehyde + CO2 (R04053, EC 4.1.1.82). Catalysed by phosphonopyruvate decarboxylase: aepY (HN018_01550).
  alpha-D-Ribose 1,2-cyclic phosphate 5-phosphate => D-Ribose 1,5-bisphosphate. alpha-D-Ribose 1,2-cyclic phosphate 5-phosphate + H2O <=> D-Ribose 1,5-bisphosphate (R10205, EC 3.1.4.55). Catalysed by phosphoribosyl 1,2-cyclic phosphate phosphodiesterase: HN018_10685.
  2-Aminoethylphosphonate => Phosphonoacetaldehyde. 2-Aminoethylphosphonate + Pyruvate <=> Phosphonoacetaldehyde + L-Alanine (R04152, EC 2.6.1.37). Catalysed by 2-aminoethylphosphonate-pyruvate transaminase: HN018_01970.
  2-Aminoethylphosphonate => (2-Amino-1-hydroxyethyl)phosphonate. 2-Aminoethylphosphonate + 2-Oxoglutarate + Oxygen <=> (2-Amino-1-hydroxyethyl)phosphonate + Succinate + CO2 (R10724, EC 1.14.11.46). Catalysed by 2-aminoethylphosphonate dioxygenase: HN018_01530.
